CMP-3-deoxy-D-manno-octulosonate biosynthesis in Dyella tabacisoli

Class: Nucleotide-sugar biosynthesis. Proteins placed by automatic annotation (unreviewed entries).

Sub-pathway: CMP-3-deoxy-D-manno-octulosonate from 3-deoxy-D-manno-octulosonate and CTP
Step 1 of 1: 3-deoxy-manno-octulosonate cytidylyltransferase (EC 2.7.7.38). Genes: kdsB (DVJ77_00665, A0A369USX8)
  3-deoxy-alpha-D-manno-oct-2-ulosonate + CTP = CMP-3-deoxy-beta-D-manno-octulosonate + diphosphate [RHEA:23448]
